GTP hydrolysis and joining of the 60S ribosomal subunit

Organism: Dictyostelium discoideum
Source: Reactome R-DDI-72706

Inferred computationally, by protein orthology, from the curated human pathway; names of forms and residue numbers follow that pathway's proteins.

Evidence (PubMed): 10659855, 1856230, 592398, 429297, 592399, 11018020, 1095581, 641056

Parent pathway: Cap-dependent Translation Initiation

Steps in order:

1. The 60S subunit joins the translation initiation complex
Inputs: eIF5B:GTP + 60S ribosomal complex + 40S:Met-tRNAi:mRNA
Outputs: 80S:Met-tRNAi:mRNA:eIF5B:GTP
Compartment: cytosol
Where:
  eIF5B:GTP = complex of GTP, EIF5B
  60S ribosomal complex = complex of RPLP1, RPL23, RPL27, RPL35A, RPL21, RPL12, RPL19, Ghost homologue of RPL41, RPL5, Ghost homologue of 28S rRNA, RPLP0, RPL27A(2-148), RPL14, Ghost homologue of RPL22,RPL22L1, RPL31, RPL4, Ghost homologue of 5S rRNA, RPL6, RPL10A, RPL13A, RPL24, RPL36, RPL30, RPL17, RPL37, RPL28, rpl15-2 (rpl15-1), Ghost homologue of RPL37A, RPL7A, RPL3, RPL23A, RPL7, RPL18, Ghost homologue of 5.8S rRNA, RPLP2, RPL18A, Homologues of RPL40, RPL32, RPL10, RPL36A, RPL13, RPL11, RPL38, Ghost homologue of RPL34, RPL9, RPL26, RPL29, RPL35, RPL8, RPL39
  Homologues of RPL40 = any of ubqD(77-128), ubqF(77-128), ubqG(77-128), ubqI(77-128), ubqH(77-128), ubqJ(77-128), ubqB(77-128)
  40S:Met-tRNAi:mRNA = complex of Ghost homologue of mRNA, Met-tRNAi, 40S ribosomal complex
  40S ribosomal complex = complex of RPS18, RPS9, RPS10, RPS29, RPS3, Ghost homologue of 18S rRNA, RPS27, Homologues of RPS27A(77-156), RPS13, RPS2(1-293), RPS14, RPS24, RPSA, RPS6, RPS15, rps4, RPS8, RPS19, RPS21, RPS25, Homologues of FAU, RPS5, RPS12, RPS20, RPS23, RPS28, RPS26, RPS3A, RPS11, RPS15A, RPS16, RPS7, RPS17
  Homologues of RPS27A(77-156) = any of ubqD(77-156), ubqF(77-156), ubqG(77-156), ubqI(77-156), ubqH(77-156), ubqJ(77-156), ubqB(77-156)
  Homologues of FAU = any of nedd8l2(1-74), FAU (DDB_G0282441), nedd8l1(1-74)
  80S:Met-tRNAi:mRNA:eIF5B:GTP = complex of eIF5B:GTP, 80S ribosome, Ghost homologue of mRNA, Met-tRNAi
  80S ribosome = complex of 60S ribosomal complex, 40S ribosomal complex
Evidence (PubMed): 10659855, 592398, 1095581
Follows, from another pathway: Release of 40S and 60S subunits from the 80S ribosome (in Formation of a pool of free 40S subunits)
Next: step 2

2. eIF5B:GTP is hydrolyzed and released
Inputs: 80S:Met-tRNAi:mRNA:eIF5B:GTP
Outputs: 80S:Met-tRNAi:mRNA + Pi + eIF5B:GDP
Compartment: cytosol
Where:
  80S:Met-tRNAi:mRNA = complex of 80S ribosome, Ghost homologue of mRNA, Met-tRNAi
  eIF5B:GDP = complex of EIF5B, GDP
Evidence (PubMed): 10659855, 1095581

Members (83): DDB_G0282441, eif5b, nedd8l1, nedd8l2, rpl10, rpl10a, rpl11, rpl12, rpl13, rpl13a, rpl14, rpl15-1, rpl17, rpl18, rpl18a, rpl19, rpl21, rpl23, rpl23a, rpl24, rpl26, rpl27, rpl27a, rpl28, rpl29, rpl3, rpl30, rpl31, rpl32, rpl35, rpl35a, rpl36, rpl36a, rpl37, rpl38, rpl39, rpl4, rpl5, rpl6, rpl7, rpl7a, rpl8, rpl9, rplp0, rplp1, rplp2, rps10, rps11, rps12, rps13, rps14, rps15, rps15a, rps16, rps17, rps18, rps19, rps2, rps20, rps21, rps23, rps24, rps25, rps26, rps27, rps28, rps29, rps3, rps3a, rps4, rps5, rps6, rps7, rps8, rps9, rpsA, ubqB, ubqD, ubqF, ubqG, ubqH, ubqI, ubqJ